One subsystem of AGORA2 Parabacteroides goldsteinii CL02T12C30, a genome-scale metabolic model of Parabacteroides goldsteinii CL02T12C30, version 2.01: 12 reactions and 18 genes.
Reactions are grouped by the subsystem they have in other AGORA2 strains.

reaction | equation | compartment | EC | gene rule | PMID
acyl-carrier protein synthase | apoprotein + CoA -> acyl carrier protein + H+ + adenosine 3,5-bismonophosphate(4-) | cytoplasm | 2.7.8.7 | HMPREF1076_RS18695 or WP_007656792.1 | -
ATP:Pantothenate 4-Phosphotransferase | ATP + pantetheine <-> ADP + H+ + Pantetheine 4-phosphate | cytoplasm | 2.7.1.33 | 999418.3.3768_8.peg or 999418.3.5063_9.peg | -
Phosphopantetheine Adenylyltransferase (Ec 2.7.7.3) | ATP + H+ + Pantetheine 4-phosphate -> Dephospho-CoA + Diphosphate | cytoplasm | - | 999418.3.1124_16.peg or 999418.3.1472_16.peg or 999418.3.2406_16.peg or 999418.3.2791_16.peg or 999418.3.4183_16.peg or 999418.3.732_15.peg | -
Dephospho Coenzyme A Kinase | ATP + Dephospho-CoA -> ADP + CoA + H+ | cytoplasm | 2.7.1.24 | 999418.3.5112_12.peg | -
2 dehydropantoate formaldehyde lyase 3 methyl 2 oxobutanoate forming | 2-Dehydropantoate <-> 3-methyl-2-oxobutanoate + formaldehyde | cytoplasm | - | HMPREF1076_RS02720 or HMPREF1076_RS25010 | -
3-methyl-2-oxobutanoate hydroxymethyltransferase | 3-methyl-2-oxobutanoate + H2O + 5,10-Methylenetetrahydrofolate -> 2-Dehydropantoate + 5,6,7,8-Tetrahydrofolate | cytoplasm | 2.1.2.11 | 999418.3.3445.peg | -
2-dehydropantoate 2-reductase | 2-Dehydropantoate + H+ + NADPH -> NADP+ + (R)-Pantoate | cytoplasm | 1.1.1.169 | 999418.3.1649.peg | -
pantothenate synthase | beta-alanine + ATP + (R)-Pantoate -> AMP + H+ + (R)-Pantothenate + Diphosphate | cytoplasm | 6.3.2.1 | 999418.3.2283.peg | -
Pantothenate Kinase | ATP + (R)-Pantothenate -> D-4-Phosphopantothenate + ADP + H+ | cytoplasm | 2.7.1.33 | 999418.3.3768_8.peg or 999418.3.5063_9.peg | -
Phosphopantothenate-Cysteine Ligase | D-4-Phosphopantothenate + ATP + L-cysteine -> N-((R)-4-Phosphopantothenoyl)-L-cysteine + AMP + H+ + Diphosphate | cytoplasm | 6.3.2.-, 6.3.2.5 | HMPREF1076_RS20005 | -
Phosphopantothenoylcysteine Decarboxylase | N-((R)-4-Phosphopantothenoyl)-L-cysteine + H+ -> CO2 + Pantetheine 4-phosphate | cytoplasm | 4.1.1.36 | 999418.3.4123.peg | -
(R)-4-Phosphopantothenate:L-Cysteine Ligase Ec:6.3.2.5 | D-4-Phosphopantothenate + CTP + L-cysteine -> N-((R)-4-Phosphopantothenoyl)-L-cysteine + CMP + H+ + Diphosphate | cytoplasm | 6.3.2.5 | 999418.3.4123.peg | -

Genes: HMPREF1076_RS02720, HMPREF1076_RS25010, HMPREF1076_RS18695, WP_007656792.1, 999418.3.5112_12.peg, 999418.3.1649.peg, 999418.3.3445.peg, 999418.3.2283.peg, 999418.3.3768_8.peg, 999418.3.5063_9.peg, 999418.3.4123.peg, HMPREF1076_RS20005, 999418.3.1124_16.peg, 999418.3.1472_16.peg, 999418.3.2406_16.peg, 999418.3.2791_16.peg, 999418.3.4183_16.peg, 999418.3.732_15.peg

Subsystem: CoA synthesis